Oxidative phosphorylation - Austrofundulus limnaeus (annual killifish)
KEGG pathway alim00190
Organism: Austrofundulus limnaeus (annual killifish) (Eukaryotes > Animals > Fishes > other Teleostei)
Genes are placed on KEGG's reference pathway by orthology. The organism may not use every step.
Class: Metabolism > Energy metabolism

## Reactions
- Succinate + Quinone => Fumarate + Hydroquinone. Quinone + Succinate <=> Hydroquinone + Fumarate (R02164, EC 1.3.5.1). Catalysed by succinate dehydrogenase (ubiquinone) flavoprotein subunit: sdha (106528892); succinate dehydrogenase (ubiquinone) iron-sulfur subunit: 106511695, sdhb (106516154), 106518919; succinate dehydrogenase (ubiquinone) cytochrome b560 subunit: sdhc (106520797); succinate dehydrogenase (ubiquinone) membrane anchor subunit: sdhd (106533072).
- Ubiquinone + NADH + H+ => Ubiquinol + NAD+. Ubiquinone + NADH + H+ + 4 H+ <=> Ubiquinol + NAD+ + 4 H+ (R11945, EC 7.1.1.2). Catalysed by NADH-ubiquinone oxidoreductase chain 5: 106511533; NADH dehydrogenase (ubiquinone) Fe-S protein 1: ndufs1 (106529649); NADH dehydrogenase (ubiquinone) Fe-S protein 2: ndufs2 (106527924); NADH dehydrogenase (ubiquinone) Fe-S protein 3: ndufs3 (106526750); NADH dehydrogenase (ubiquinone) Fe-S protein 7: ndufs7 (106519250); NADH dehydrogenase (ubiquinone) Fe-S protein 8: ndufs8 (106530678); NADH dehydrogenase (ubiquinone) flavoprotein 1: ndufv1 (106518116); NADH dehydrogenase (ubiquinone) flavoprotein 2: ndufv2 (106525791).
- Ubiquinone + Succinate <=> Ubiquinol + Fumarate (R13223, EC 1.3.5.1). Catalysed by succinate dehydrogenase (ubiquinone) flavoprotein subunit: sdha; succinate dehydrogenase (ubiquinone) iron-sulfur subunit: 106511695, sdhb, 106518919.

## Other genes on the map
- uqcrfs1 (106516676): cytochrome b-c1 complex subunit Rieske, mitochondrial [K00411; EC 7.1.1.8]
- cyc1 (106523347): ubiquinol-cytochrome c reductase cytochrome c1 subunit [K00413]
- uqcrc1 (106518502): cytochrome b-c1 complex subunit 1, mitochondrial [K00414]
- uqcrc2b (106528788): cytochrome b-c1 complex subunit 2, mitochondrial [K00415]
- uqcrb (106536031): ubiquinol-cytochrome c reductase subunit 7 [K00417]
- uqcrq (106517914): ubiquinol-cytochrome c reductase subunit 8 [K00418]
- uqcr10 (106514459): ubiquinol-cytochrome c reductase subunit 9 [K00419]
- uqcr11 (106526448): ubiquinol-cytochrome c reductase subunit 10 [K00420]
- ppa1b (106515349): inorganic pyrophosphatase-like [K01507; EC 3.6.1.1]
- ppa1a (106516565): inorganic pyrophosphatase-like [K01507; EC 3.6.1.1]
- ppa2 (106517052): inorganic pyrophosphatase 2, mitochondrial [K01507; EC 3.6.1.1]
- atp5pb (106525851): F-type H+-transporting ATPase subunit b [K02127]
- atp5mc3a (106512884): F-type H+-transporting ATPase subunit c [K02128]
- 106513988: F-type H+-transporting ATPase subunit c [K02128]
- atp5mf (106520669): F-type H+-transporting ATPase subunit f [K02130]
- 106511469: F-type H+-transporting ATPase subunit 6 [K02131]
- atp5pf (106524661): F-type H+-transporting ATPase subunit 6 [K02131]
- atp5f1b (106523291): ATP synthase subunit beta, mitochondrial [K02133; EC 7.1.2.2]
- atp5f1d (106514997): F-type H+-transporting ATPase subunit delta [K02134]
- atp5f1e (106513056): F-type H+-transporting ATPase subunit epsilon [K02135]
- atp5f1c (106524426): F-type H+-transporting ATPase subunit gamma [K02136]
- atp5po (106517783): F-type H+-transporting ATPase subunit O [K02137]
- atp5pd (106521093): F-type H+-transporting ATPase subunit d [K02138]
- atp5mg (106511052): F-type H+-transporting ATPase subunit g [K02140]
- atp6v1h (106524526): V-type proton ATPase subunit H [K02144]
- atp6v1ab (106513412): V-type proton ATPase catalytic subunit A [K02145; EC 7.1.2.2]
- 106526133: V-type proton ATPase catalytic subunit A [K02145; EC 7.1.2.2]
- atp6v0d1 (106526755): V-type proton ATPase subunit d 1 [K02146]
- 106534494: V-type proton ATPase subunit d 1-like [K02146]
- atp6v1c1b (106515798): V-type H+-transporting ATPase subunit C [K02148]
- atp6v1c2 (106518195): V-type H+-transporting ATPase subunit C [K02148]
- atp6v1c1 (106528375): V-type H+-transporting ATPase subunit C [K02148]
- atp6v1d (106522463): V-type H+-transporting ATPase subunit D [K02149]
- 106511839: V-type proton ATPase subunit F [K02151]
- atp6v1g1 (106512071): V-type H+-transporting ATPase subunit G [K02152]
- atp6v0e1 (106521913): V-type H+-transporting ATPase subunit e [K02153]
- atp6v0a2a (106514499): V-type proton ATPase 116 kDa subunit a isoform 2-like [K02154]
- tcirg1b (106517239): V-type proton ATPase 116 kDa subunit a isoform 3-like isoform X1 [K02154]
- atp6v0a2b (106521672): V-type proton ATPase 116 kDa subunit a isoform 2 [K02154]
- atp6v0a1a (106528122): V-type proton ATPase 116 kDa subunit a isoform 1 isoform X1 [K02154]
- atp6v0a1b (106532937): V-type proton ATPase 116 kDa subunit a isoform 1-like isoform X1 [K02154]
- atp6v0ca (106516477): V-type proton ATPase 16 kDa proteolipid subunit [K02155]
- atp6v0cb (106517404): V-type proton ATPase 16 kDa proteolipid subunit [K02155]
- 106535259: protoheme IX farnesyltransferase, mitochondrial-like [K02257; EC 2.5.1.141]
- cox10 (106535274): protoheme IX farnesyltransferase, mitochondrial-like [K02257; EC 2.5.1.141]
- cox11 (106528229): cytochrome c oxidase assembly protein COX11, mitochondrial [K02258]
- cox15 (106526398): cytochrome c oxidase assembly protein COX15 homolog [K02259; EC 1.17.99.9]
- cox4i1 (106535105): cytochrome c oxidase subunit 4 isoform 1, mitochondrial [K02263]
- cox5ba (106524408): cytochrome c oxidase subunit 5b [K02265]
- cox6a1 (106522542): cytochrome c oxidase subunit 6a [K02266]
- cox6c (106525028): cytochrome c oxidase subunit 6c [K02268]
- cox7a2l (106516623): cytochrome c oxidase subunit 7a [K02270]
- cox7b (106532898): cytochrome c oxidase subunit 7b [K02271]
- cox7c (106517506): cytochrome c oxidase subunit 7c [K02272]
- cox8a (106521225): cytochrome c oxidase subunit 8 [K02273]
- atp6v0b (106532869): V-type proton ATPase 21 kDa proteolipid subunit [K03661]
- atp6ap1a (106533687): V-type proton ATPase subunit S1-like [K03662]
- 106535376: V-type proton ATPase subunit S1-like [K03662]
- ndufs4 (106519900): NADH dehydrogenase (ubiquinone) Fe-S protein 4 [K03937]
- ndufs5 (106529123): NADH dehydrogenase (ubiquinone) Fe-S protein 5 [K03938]
- ndufs6 (106532377): NADH dehydrogenase (ubiquinone) Fe-S protein 6 [K03939]
- ndufv3 (106521800): NADH dehydrogenase (ubiquinone) flavoprotein 3 [K03944]
- ndufa1 (106514641): NADH dehydrogenase (ubiquinone) 1 alpha subcomplex subunit 1 [K03945]
- ndufa2 (106532994): NADH dehydrogenase (ubiquinone) 1 alpha subcomplex subunit 2 [K03946]
- ndufa3 (106520540): NADH dehydrogenase (ubiquinone) 1 alpha subcomplex subunit 3 [K03947]
- ndufa6 (106520711): NADH dehydrogenase (ubiquinone) 1 alpha subcomplex subunit 6 [K03950]
- ndufa7 (106519223): NADH dehydrogenase (ubiquinone) 1 alpha subcomplex subunit 7 [K03951]
- ndufa8 (106514542): NADH dehydrogenase (ubiquinone) 1 alpha subcomplex subunit 8 [K03952]
- ndufa10 (106534426): NADH dehydrogenase (ubiquinone) 1 alpha subcomplex subunit 10 [K03954]
- ndufab1b (106534239): NADH dehydrogenase (ubiquinone) 1 alpha/beta subcomplex 1, acyl-carrier protein [K03955]
- ndufa11 (106523861): NADH dehydrogenase (ubiquinone) 1 alpha subcomplex subunit 11 [K03956]
- ndufb2 (106514827): NADH dehydrogenase (ubiquinone) 1 beta subcomplex subunit 2 [K03958]
- ndufb3 (106517930): NADH dehydrogenase (ubiquinone) 1 beta subcomplex subunit 3 [K03959]
- ndufb4 (106524793): NADH dehydrogenase (ubiquinone) 1 beta subcomplex subunit 4 [K03960]
- ndufb5 (106511531): NADH dehydrogenase (ubiquinone) 1 beta subcomplex subunit 5 [K03961]
- ndufb6 (106535486): NADH dehydrogenase (ubiquinone) 1 beta subcomplex subunit 6 [K03962]
- ndufb7 (106530388): NADH dehydrogenase (ubiquinone) 1 beta subcomplex subunit 7 [K03963]
- ndufb8 (106516575): NADH dehydrogenase (ubiquinone) 1 beta subcomplex subunit 8 [K03964]
- ndufb9 (106523611): NADH dehydrogenase (ubiquinone) 1 beta subcomplex subunit 9 [K03965]
- ndufb10 (106522049): NADH dehydrogenase (ubiquinone) 1 beta subcomplex subunit 10 [K03966]
- ndufc2 (106520590): NADH dehydrogenase (ubiquinone) 1 subunit C2 [K03968]
- 106533922: cytochrome c isoform X1 [K08738]
- ndufb11 (106529345): NADH dehydrogenase (ubiquinone) 1 beta subcomplex subunit 11 [K11351]
- ndufa12 (106534277): NADH dehydrogenase (ubiquinone) 1 alpha subcomplex subunit 12 [K11352]
- ndufa13 (106537184): NADH dehydrogenase (ubiquinone) 1 alpha subcomplex subunit 13 [K11353]
- lhpp (106516597): phospholysine phosphohistidine inorganic pyrophosphate phosphatase [K11725; EC 3.6.1.1, 3.1.3.-]

## Modules complete in this genome
- NADH dehydrogenase (ubiquinone) Fe-S protein/flavoprotein complex, mitochondria (M00143)
- Succinate dehydrogenase (ubiquinone) (M00148)
- V-type ATPase, eukaryotes (M00160)
